Organism: Homo sapiens
Evidence: text mining, prediction, high-throughput screens or automatic expansion of pathway diagrams; not curated as such by hand

Text-mined or predicted regulation:
1. Transcription factors without a cited paper, each regulates transcription of [this gene product]: CTCF, E2F4, ETS1, HNF4A, TFAP2C [PAZAR, DoRothEA confidence D]

Target: BAG2
Identifier: O95816
Protein name: BAG family molecular chaperone regulator 2